Organism: Zea mays CML69
Source: MaizeGDB_E2P2_CML69 E2P2 pathway table (computationally predicted pathway/genome database)

Reactions in order:
1. α-linolenate + dioxygen => 9(S)-HPOTE (EC 1.13.11)
   no enzyme is linked to this step in the database
2. 9(S)-HPOTE => (3Z,6Z)-nonadienal + 9-oxo-nonanoate (EC 4.2.1.M17)
   no enzyme is linked to this step in the database
3. linoleate + dioxygen => (9S)-HPODE (EC 1.13.11.58)
   enzyme: linoleate 9S-lipoxygenase, encoded by Zm00020ab054700, Zm00020ab054710, Zm00020ab068490, Zm00020ab135260, Zm00020ab146270, Zm00020ab146320, Zm00020ab219770
4. (9S)-HPODE => (3Z)-nonenal + 9-oxo-nonanoate (EC 4.2.1.M17)
   no enzyme is linked to this step in the database

Genes (7): Zm00020ab054700, Zm00020ab054710, Zm00020ab068490, Zm00020ab135260, Zm00020ab146270, Zm00020ab146320, Zm00020ab219770

Pathway name: 9-lipoxygenase and 9-hydroperoxide lyase pathway

Identifier: PWY-5408
Synonyms: 9-lipoxygenase and 9-hydroperoxide lyase pathway
Pathway class: Fatty Acid Derivative Biosynthesis
Expected taxonomic range: Viridiplantae
Evidence in the reference record: experimental
References: PMID 16116284, 11828481, 12221977

Summary (from the reference record of this pathway):
Lipoxygenases (LOX) are ubiquitous enzymes in eukaryotes. Depending on the positional specificities, they are further classified as 9-LOX and 13-LOX, converting poly unsaturated fatty acids to 9-hydroperoxides and 13-hydroperoxides, respectively. In plants, most reported LOXs are 13-LOXs, which is important in the biosynthesis of plant hormone jasmonic acid. The hydroperoxide intermediates can be converted to aldehydes and oxoacids by hydroperoxide lyases (HPL). HPLs are divided into two groups, 9-HPL and 13-HPL, depending on their substrate preferences, either being 9-hydroperoxides, or 13-hydroperoxides. The aldehydes produced by 9-HPL are known as defense compounds, as well as special flavors. For example, (2E)-nonenal gives the cardboard flavor of aged beer, and the off-flavor of aged milled rice. 9-HPL activity has only been reported from a few plant species including rice and cucumber.
